Phosphatidylglycerol biosynthesis in Plasmodium gallinaceum

Class: Phospholipid metabolism. Proteins placed by automatic annotation (unreviewed entries).

Sub-pathway: phosphatidylglycerol from CDP-diacylglycerol
Step 1 of 2: CDP-diacylglycerol--glycerol-3-phosphate 1-phosphatidyltransferase (EC 2.7.8.5). Genes: PGPS (PGAL8A_00113200, A0A1J1GQV9)
  a CDP-1,2-diacyl-sn-glycerol + sn-glycerol 3-phosphate = a 1,2-diacyl-sn-glycero-3-phospho-(1'-sn-glycero-3'-phosphate) + CMP + H(+) [RHEA:12593]
